baicalein degradation (hydrogen peroxide detoxification)

Organism: Spirodela polyrhiza
Source: SpirodelaCyc enzyme list, placed on PMN pathways by enzyme name (computationally predicted pathway/genome database)

Identifier: PWY-7214
Pathway class: Phenylpropanoid Derivative Degradation; Reactive Oxygen Species Degradation
Linked pathways: baicalin -> baicalein metabolism
Expected taxonomic range: Viridiplantae
Expected taxonomic range: Viridiplantae
References: PMID 12232215, 2152793, 20870416, 8593473, 10858442, 9575222, 10473572, 2643477

Summary (from the reference record of this pathway):
The degradation of baicalein, a main flavone found in the genus Scutellaria, is part of a novel and rapid detoxification process of hydrogen peroxide generated in oxidative bursts. Oxidative bursts are caused by mechanical damage or pathogen attacks and constitute a first response in plant defense [PMID 12232215]. Reactive oxygen species (ROS) are known to inhibit spore germination of fungal pathogens and are generally recognized for lowering pathogen viability. However, if not maintained at a non-lethal level hydrogen peroxide may cause irreparable oxidative damage to its host. Except for the hypersensitive response, which causes the death of host cells and creates a barrier against pathogens [PMID 2152793], plants need to keep a low level of ROS through the enzymatic action of peroxidases and catalases [PMID 20870416]. The first step in the pathway is the deglucuronidation of baicalin to baicalein catalyzed by the baicalin β-D-glucuronidase (baicalinase) (see baicalein metabolism), [PMID 8593473], [PMID 10858442]. This reaction produces baicalein which is an potent antifungal and antiviral agent. In addition baicalein is, besides luteolin, also the only substrate for anionic cell-wall associated peroxidases which catalyze its oxidation to 6,7-dehydrobaicalein. Three baicalein specific peroxidases have been cloned and characterized to date [PMID 9575222] [PMID 10473572]. Peroxidase 1 is special in a sense that, upon stress, it not only acts as an enzyme but also as an structural protein that covalently cross-links with lignincellulose and in doing so reinforces the stability of the cell wall. In the presence of hydrogen peroxide peroxidase 1 becomes insoluble, hence, acts like defense-related structural proteins (extensins and proline-rich proteins) [PMID 2643477]. This reaction is catalyzed by peroxidase itself and efficiently consummates hydrogen peroxide. The other two baicalein specific peroxidases (peroxidase 2 and 3) remain soluble upon stress, hence act not as structural proteins but also efficiently detoxify hydrogen peroxide. The pathway is activated in a short time after exposure to stress. It was proposed that the constitutive presence of the peroxidases and the substrates, i.e. baicalein allow for such a rapid response as the peroxidases are not up-regulated under stress [PMID 10473572].

Reactions in order:
1. baicalin + H2O => baicalein + D-glucopyranuronate (EC 3.2.1.167; RXN-11760)
   no enzyme is linked to this step in the database
2. baicalein + hydrogen peroxide => 6,7-dehydrobaicalein + 2 H2O (EC 1.11.1.7; RXN-14240)
   enzyme: baicalein peroxidase, encoded by SPIPO0G0187500, SPIPO5G0070400, SPIPO18G0019900, SPIPO18G0026700, SPIPO1G0079000, SPIPO3G0072300, SPIPO1G0079100, SPIPO3G0072400

Genes (8): SPIPO0G0187500, SPIPO5G0070400, SPIPO18G0019900, SPIPO18G0026700, SPIPO1G0079000, SPIPO3G0072300, SPIPO1G0079100, SPIPO3G0072400
